One subsystem of EMBL GEMs Solemya elarraichensis gill symbiont, a genome-scale metabolic model of Solemya elarraichensis gill symbiont: 4 reactions and 1 gene.
The model file names no subsystems; reactions are grouped by the subsystem or pathway that their identifiers have in BiGG, VMH, KEGG or MetaCyc, so a group may be only a fragment of its pathway.

1. Histidinol phosphate transaminase, EC 2.6.1.9
   L-Glutamate + 3-(Imidazol-4-yl)-2-oxopropyl phosphate → 2-Oxoglutarate + H+ + L-Histidinol phosphate  (cytosol)
   Genes: WP_078487286.1

2. Ornithine transacetylase, EC 2.3.1.35
   N2-Acetyl-L-ornithine + L-Glutamate ⇌ N-Acetyl-L-glutamate + L Ornithine  (cytosol)

3. Ornithine carbamoyltransferase, EC 2.1.3.3
   Carbamoyl phosphate + L Ornithine ⇌ L-Citrulline + H+ + Phosphate  (cytosol)

4. Phosphoribosyl AMP cyclohydrolase, EC 3.5.4.19
   H+ + H2O + 1-(5-Phosphoribosyl)-AMP → 1-(5-Phosphoribosyl)-5-[(5-phosphoribosylamino)methylideneamino]imidazole-4-carboxamide  (cytosol)

Subsystem: Amino acids and related molecules